KBase model GCF_000018305.1: Purine metabolism
Organism: Caldivirga maquilingensis IC-167
37 reactions and 23 genes.
The model file names no subsystems; reactions are grouped by the subsystem or pathway that their identifiers have in BiGG, VMH, KEGG or MetaCyc, so a group may be only a fragment of its pathway.

reaction | equation | compartment | EC | gene rule | PMID
rxn02938_c0: 1-(5-Phospho-D-ribosyl)-5-amino-4-imidazolecarboxylate carboxy-lyase | H+ + 5'-Phosphoribosyl-4-carboxy-5-aminoimidazole => CO2 + AIR | cytosol | 4.1.1.21 | (CMAQ_RS03405 and purE) or CMAQ_RS03405 or purE | -
rxn02937_c0: 2-(Formamido)-N1-(5-phosphoribosyl)acetamidine cyclo-ligase (ADP-forming) | ATP + 5'-Phosphoribosylformylglycinamidine <=> ADP + Phosphate + H+ + AIR | cytosol | 6.3.3.1 | purM | -
rxn04457_c0: rxn04457 | 5-Hydroxy-2-oxo-4-ureido-2,5-dihydro-1H-imidazole-5-carboxylate => CO2 + (R)-Allantoin | cytosol | - | - | -
rxn00237_c0: ATP:GDP phosphotransferase | ATP + GDP <=> ADP + GTP | cytosol | 2.7.4.6 | CMAQ_RS02195 | -
rxn00838_c0: IMP:L-aspartate ligase (GDP-forming) | GTP + L-Aspartate + IMP => Phosphate + GDP + 2 H+ + Adenylosuccinate | cytosol | 6.3.4.4 | CMAQ_RS00095 | -
rxn00800_c0: N6-(1,2-dicarboxyethyl)AMP AMP-lyase (fumarate-forming) | Adenylosuccinate <=> AMP + Fumarate | cytosol | 4.3.2.2 | purB | -
rxn03136_c0: 1-(5'-Phosphoribosyl)-5-amino-4-(N-succinocarboxamide)-imidazole AMP-lyase | SAICAR <=> H+ + Fumarate + AICAR | cytosol | 4.3.2.2 | purB | -
rxn04784_c0: 5-formaminoimidazole-4-carboxamide-1-beta-D-ribofuranosyl 5'-monophosphate synthetase | ATP + Formate + AICAR => ADP + Phosphate + FAICAR | cytosol | 6.3.4.-, 6.3.4.23 | - | -
rxn00832_c0: IMP 1,2-hydrolase (decyclizing) | H2O + IMP <=> FAICAR | cytosol | 2.1.2.3, 3.5.4.10 | CMAQ_RS00110 | -
rxn01548_c0: guanosine:phosphate alpha-D-ribosyltransferase | Phosphate + Guanosine <=> Guanine + Ribose 1-phosphate | cytosol | 2.4.2.1, 2.4.2.15 | CMAQ_RS07950 | -
rxn00915_c0: GMP:diphosphate 5-phospho-alpha-D-ribosyltransferase | PPi + H+ + GMP <=> PRPP + Guanine | cytosol | 2.4.2.22, 2.4.2.7, 2.4.2.8 | CMAQ_RS03795 and CMAQ_RS08630 | -
rxn00139_c0: AMP:diphosphate phospho-D-ribosyltransferase | PRPP + Adenine => PPi + AMP + H+ | cytosol | 2.4.2.7, 2.4.2.8 | CMAQ_RS08055 | -
rxn00790_c0: 5-phosphoribosylamine:diphosphate phospho-alpha-D-ribosyltransferase (glutamate-amidating) | H2O + L-Glutamine + PRPP => PPi + L-Glutamate + H+ + 5-Phosphoribosylamine | cytosol | 2.4.2.14 | CMAQ_RS03390 and CMAQ_RS03385 | -
rxn02895_c0: 5-Phospho-D-ribosylamine:glycine ligase (ADP-forming) | ATP + Glycine + 5-Phosphoribosylamine => ADP + Phosphate + H+ + GAR | cytosol | 6.3.4.13 | purD | -
rxn01544_c0: XMP:pyrophosphate phosphoribosyltransferase | PRPP + XAN => PPi + H+ + XMP | cytosol | 2.4.2.22, 2.4.2.8 | CMAQ_RS03795 and CMAQ_RS08630 | -
rxn00834_c0: IMP:NAD+ oxidoreductase | H2O + NAD + IMP <=> NADH + H+ + XMP | cytosol | 1.1.1.205 | CMAQ_RS08355 | -
rxn00917_c0: Xanthosine-5'-phosphate:L-glutamine amido-ligase (AMP-forming) | H2O + ATP + L-Glutamine + XMP => PPi + AMP + L-Glutamate + 3 H+ + GMP | cytosol | 6.3.5.2 | - | -
rxn00239_c0: ATP:GMP phosphotransferase | ATP + H+ + GMP => ADP + GDP | cytosol | 2.7.4.8 | - | -
rxn01446_c0: Deoxyguanosine:orthophosphate ribosyltransferase | Phosphate + Deoxyguanosine <=> Guanine + deoxyribose-1-phosphate | cytosol | 2.4.2.1, 2.4.2.4 | CMAQ_RS07950 | -
rxn01859_c0: Deoxyadenosine:orthophosphate ribosyltransferase | Phosphate + Deoxyadenosine <=> Adenine + deoxyribose-1-phosphate | cytosol | 2.4.2.1 | CMAQ_RS07950 | -
rxn01138_c0: Adenosine:phosphate alpha-D-ribosyltransferase | Phosphate + Adenosine <=> Adenine + Ribose 1-phosphate | cytosol | 2.4.2.1 | CMAQ_RS07950 | -
rxn01358_c0: inosine:phosphate alpha-D-ribosyltransferase | Phosphate + Inosine <=> HYXN + Ribose 1-phosphate | cytosol | 2.4.2.1, 2.4.2.15 | CMAQ_RS07950 | -
rxn01985_c0: Deoxyinosine:orthophosphate ribosyltransferase | Phosphate + Deoxyinosine <=> HYXN + deoxyribose-1-phosphate | cytosol | 2.4.2.1, 2.4.2.4 | CMAQ_RS07950 | -
rxn01649_c0: Xanthosine:orthophosphate ribosyltransferase | Phosphate + Xanthosine <=> XAN + Ribose 1-phosphate | cytosol | 2.4.2.-, 2.4.2.1 | CMAQ_RS07950 | -
rxn03147_c0: 1-(5-Phosphoribosyl)-5-amino-4-carboxyimidazole:L-aspartate ligase (ADP-forming) | ATP + L-Aspartate + 5'-Phosphoribosyl-4-carboxy-5-aminoimidazole => ADP + Phosphate + H+ + SAICAR | cytosol | 6.3.2.6 | CMAQ_RS03375 | -
rxn00515_c0: ATP:IDP phosphotransferase | ATP + IDP <=> ADP + ITP | cytosol | 2.7.4.6 | CMAQ_RS02195 | -
rxn01353_c0: ATP:dGDP phosphotransferase | ATP + dGDP <=> ADP + dGTP | cytosol | 2.7.4.6 | CMAQ_RS02195 | -
rxn00775_c0: ADPribose ribophosphohydrolase | H2O + ADPribose => AMP + 2 H+ + ribose-5-phosphate | cytosol | 3.6.1.-, 3.6.1.13, 3.6.1.21 | CMAQ_RS07885 | -
rxn00065_c0: ATP diphosphate-lyase (cyclizing; 3',5'-cyclic-AMP-forming) | ATP => PPi + H+ + cAMP | cytosol | 4.6.1.1 | cyaB or cyaB | -
rxn03084_c0: 5'-Phosphoribosylformylglycinamide:L-glutamine amido-ligase (ADP-forming) | H2O + ATP + L-Glutamine + N-Formyl-GAR => ADP + Phosphate + L-Glutamate + H+ + 5'-Phosphoribosylformylglycinamidine | cytosol | 6.3.5.3 | CMAQ_RS03365 and purQ and purL | -
rxn00114_c0: ATP:carbamate phosphotransferase | ATP + CO2 + NH3 <=> ADP + 2 H+ + Carbamoylphosphate | cytosol | 2.7.2.2 | arcC | -
rxn01858_c0: Deoxyadenosine aminohydrolase | H2O + H+ + Deoxyadenosine => NH3 + Deoxyinosine | cytosol | 3.5.4.4 | add | -
rxn01137_c0: Adenosine aminohydrolase | H2O + H+ + Adenosine => NH3 + Inosine | cytosol | 3.5.4.4 | add | -
rxn00839_c0: ATP:dADP phosphotransferase | ATP + dADP <=> ADP + dATP | cytosol | 2.7.4.6 | CMAQ_RS02195 | -
rxn05232_c0: 2'-Deoxyadenosine 5'-triphosphate:oxydized-thioredoxin 2'-oxidoreductase | ATP + trdrd => H2O + dATP + trdox | cytosol | 1.17.4.2 | - | -
rxn05234_c0: 2'-Deoxyguanosine 5'-triphosphate:oxydized-thioredoxin 2'-oxidoreductase | GTP + trdrd => H2O + dGTP + trdox | cytosol | 1.17.4.2 | - | -
rxn01352_c0: dGTP triphosphohydrolase | Deoxyguanosine + Triphosphate => H2O + dGTP | cytosol | 3.1.5.1 | - | -

Genes: CMAQ_RS07950, purB, CMAQ_RS03405, purE, CMAQ_RS08055, CMAQ_RS03390, CMAQ_RS03385, CMAQ_RS02195, CMAQ_RS00095, CMAQ_RS03795, CMAQ_RS08630, CMAQ_RS03375, CMAQ_RS00110, CMAQ_RS07885, purD, cyaB, purM, CMAQ_RS08355, CMAQ_RS03365, purQ, purL, arcC, add